Organism: Acinetobacter dispersus. Proteins placed by automatic annotation (unreviewed entries).

Sub-pathway: AMP from IMP
Step 1 of 2: adenylosuccinate synthase (EC 6.3.4.4). Genes: purA (F904_02552, N9MPE8)
  IMP + L-aspartate + GTP = N(6)-(1,2-dicarboxyethyl)-AMP + GDP + phosphate + 2 H(+) [RHEA:15753]
Step 2 of 2: adenylosuccinate lyase (EC 4.3.2.2). Genes: F904_00072 (N9LLU0)
  (2S)-2-[5-amino-1-(5-phospho-beta-D-ribosyl)imidazole-4-carboxamido]succinate = 5-amino-1-(5-phospho-beta-D-ribosyl)imidazole-4-carboxamide + fumarate [RHEA:23920]
  N(6)-(1,2-dicarboxyethyl)-AMP = fumarate + AMP [RHEA:16853]

Pathway: AMP biosynthesis via de novo pathway (purine metabolism) in Acinetobacter dispersus.
